L-phenylalanine degradation in Pseudomonas reidholzensis

Class: Amino-acid degradation. Proteins placed by automatic annotation (unreviewed entries).

Sub-pathway: acetoacetate and fumarate from L-phenylalanine
Step 1 of 6: phenylalanine 4-monooxygenase (EC 1.14.16.1). Genes: phhA (CCOS865_03741, A0A383RWL5)
  (6R)-L-erythro-5,6,7,8-tetrahydrobiopterin + L-phenylalanine + O2 = (4aS,6R)-4a-hydroxy-L-erythro-5,6,7,8-tetrahydrobiopterin + L-tyrosine [RHEA:20273]
Step 4 of 6: homogentisate 1,2-dioxygenase (EC 1.13.11.5). Genes: hmgA (CCOS865_00956, A0A383RNU4)
  homogentisate + O2 = 4-maleylacetoacetate + H(+) [RHEA:15449]

Not placed at a step:
Other members. Genes: CCOS865_00957 (A0A383RQU1)
